DTDP-L-rhamnose biosynthesis in Corynebacterium pelargi

Class: Carbohydrate biosynthesis. Proteins placed by automatic annotation (unreviewed entries).

Other members. Genes: rfbC (CPELA_10075, A0A410WBF2)
